Path2Models BMID000000141714: Peptidoglycan biosynthesis
Organism: Anoxybacillus flavithermus (strain DSM 21510 / WK1)
15 reactions and 24 genes.
The model assigns no subsystems; reactions are grouped by the KEGG pathway of their KEGG reaction, so a group may be only a fragment of its pathway. Arrows are two-way because the pipeline did not curate directions.

reaction | equation | compartment | EC | gene rule | PMID
MNXR5251_i: UDP-N-acetylmuramoyl-L-alanyl-D-glutamyl-meso-2,6-diaminoheptanedioate:D-alanyl-D-alanine ligase(ADP-forming) | H(+) + UDP-N-acetylmuramoyl-L-alanyl-D-glutamyl-6-carboxy-L-lysyl-D-alanyl-D-alanine + ADP + phosphate ⇌ UDP-N-acetylmuramoyl-L-alanyl-D-gamma-glutamyl-meso-2,6-diaminoheptanedioate(4-) + ATP + D-alanyl-D-alanine | intracellular | 6.3.2.10, 6.3.2.15 | AFLV_RS01145 or MetaCyc_GHEO_224_MONOMER | -
MNXR614_i: D-alanine:D-alanine ligase (ADP-forming) | H(+) + D-alanyl-D-alanine + ADP + phosphate ⇌ 2 D-alanine zwitterion + ATP | intracellular | 6.3.2.4 | AFLV_RS01140 or MetaCyc_GHEO_223_MONOMER | -
MNXR56012_i: UDP-N-acetylmuramoyl-L-alanyl-D-glutamyl-L-lysine:alanyl-D-alanine ligase (ADP-forming) | H(+) + ADP + UDP-N-acetyl-alpha-D-muramoyl-L-alanyl-gamma-D-glutamyl-L-lysyl-D-alanyl-D-alanine + phosphate ⇌ ATP + D-alanyl-D-alanine + UDP-N-acetylmuramoyl-L-alanyl-D-gamma-glutamyl-L-lysine(3-) | intracellular | 6.3.2.10 | AFLV_RS01145 | -
MNXR55972_i: UDP-N-acetylmuramoyl-L-alanyl-D-glutamate:L-lysine gamma-ligase (ADP-forming) | H(+) + ADP + UDP-N-acetylmuramoyl-L-alanyl-D-gamma-glutamyl-L-lysine(3-) + phosphate ⇌ ATP + L-lysinium(1+) + UDP-N-acetylmuramoyl-L-alanyl-D-glutamate(4-) | intracellular | 6.3.2.7 | MetaCyc_GHEO_1905_MONOMER | -
MNXR5186_i: UDP-N-acetylmuramoyl-L-alanyl-D-glutamate:(L)-meso-2,6-diaminoheptanedioate gamma-ligase (ADP-forming) | H(+) + UDP-N-acetylmuramoyl-L-alanyl-D-gamma-glutamyl-meso-2,6-diaminoheptanedioate(4-) + ADP + phosphate ⇌ ATP + meso-2,6-diaminopimelic acid dizwitterion + UDP-N-acetylmuramoyl-L-alanyl-D-glutamate(4-) | intracellular | 6.3.2.13 | AFLV_RS09580 or MetaCyc_GHEO_1905_MONOMER | -
MNXR5205_i: UDP-N-acetylmuramoyl-L-alanine:D-glutamate ligase(ADP-forming) | H(+) + ADP + phosphate + UDP-N-acetylmuramoyl-L-alanyl-D-glutamate(4-) ⇌ UDP-N-acetylmuramoyl-L-alaninate(3-) + ATP + D-glutamate | intracellular | 6.3.2.9 | murD or MetaCyc_GHEO_1903_MONOMER | -
MNXR55986_i: UDP-N-acetylmuramate:L-alanine ligase (ADP-forming) | H(+) + UDP-N-acetylmuramoyl-L-alaninate(3-) + ADP + phosphate ⇌ ATP + L-alanine zwitterion + UDP-N-acetyl-alpha-D-muramate | intracellular | 6.3.2.8 | murC or MetaCyc_GHEO_526_MONOMER | -
MNXR56251_i: UDP-N-acetylmuramate:NADP+ oxidoreductase | H(+) + NADH(2-) + UDP-N-acetyl-3-O-(1-carboxylatovinyl)-alpha-D-glucosamine ⇌ UDP-N-acetyl-alpha-D-muramate + NAD(+) | intracellular | 1.1.1.158 | murB | -
MNXR55988_i: UDP-N-acetylmuramate:NADP+ oxidoreductase | H(+) + UDP-N-acetyl-3-O-(1-carboxylatovinyl)-alpha-D-glucosamine + NADPH ⇌ NADP(+) + UDP-N-acetyl-alpha-D-muramate | intracellular | 1.1.1.158 | murB or MetaCyc_GHEO_1900_MONOMER | -
MNXR56541_i: undecaprenyl-diphosphate phosphohydrolase | H2O + Undecaprenyl diphosphate ⇌ H(+) + ditrans,octacis-undecaprenyl phosphate + phosphate | intracellular | 3.6.1.27 | AFLV_RS06380 or MetaCyc_GHEO_1276_MONOMER | -
MNXR59903_i: UDPMurAc(oyl-L-Ala-D-gamma-Glu-L-Lys-D-Ala-D-Ala):undecaprenyl-phosphate phospho-N-acetylmuramoyl-pentapeptide-transferase | undecaprenyldiphosphonato-N-acetylmuramoyl-L-alanyl-D-gamma-glutamyl-L-lysyl-D-alanyl-D-alanine + UMP(2-) ⇌ UDP-N-acetyl-alpha-D-muramoyl-L-alanyl-gamma-D-glutamyl-L-lysyl-D-alanyl-D-alanine + ditrans,octacis-undecaprenyl phosphate | intracellular | 2.7.8.13 | mraY | -
MNXR36199_i: UDP-N-acetylmuramoyl-L-alanyl-gamma-D-glutamyl-meso-2,6-diaminopimeloyl-D-alanyl-D-alanine:undecaprenyl-phosphate phospho-N-acetylmuramoyl-pentapeptide-transferase | UDP-N-acetylmuramoyl-L-alanyl-D-glutamyl-6-carboxy-L-lysyl-D-alanyl-D-alanine + ditrans,octacis-undecaprenyl phosphate ⇌ N-acetylmuramoyl-L-alanyl-D-glutamyl-meso-2,6-diaminopimelyl-D-alanyl-D-alanine-diphosphoundecaprenol + UMP(2-) | intracellular | 2.7.8.13 | mraY or MetaCyc_GHEO_1904_MONOMER or MetaCyc_GHEO_2691_MONOMER | -
MNXR55985_i: UDP-N-acetyl-D-glucosamine:undecaprenyl-diphospho-N-acetylmuramoyl-L-alanyl-gamma-D-glutamyl-meso-2,6-diaminopimeloyl-D-alanyl-D-alanine 4-beta-N-acetylglucosaminlytransferase | H(+) + N-acetylmuramoyl-L-alanyl-D-glutamyl-meso-2,6-diaminopimelyl-D-alanyl-D-alanine-diphosphoundecaprenyl-N-acetylglucosamine + UDP ⇌ N-acetylmuramoyl-L-alanyl-D-glutamyl-meso-2,6-diaminopimelyl-D-alanyl-D-alanine-diphosphoundecaprenol + UDP-N-acetyl-alpha-D-glucosamine(2-) | intracellular | 2.4.1.227 | murG or MetaCyc_GHEO_219_MONOMER or MetaCyc_GHEO_1901_MONOMER | -
MNXR55980_i: Phosphoenolpyruvate:UDP-N-acetyl-D-glucosamine 1-carboxyvinyl-transferase | UDP-N-acetyl-alpha-D-glucosamine(2-) + phosphoenolpyruvate ⇌ UDP-N-acetyl-3-O-(1-carboxylatovinyl)-alpha-D-glucosamine + phosphate | intracellular | 2.5.1.7 | murA or AFLV_RS14185 or MetaCyc_GHEO_2776_MONOMER or MetaCyc_GHEO_2816_MONOMER | -
MNXR55984_i: UDP-N-acetyl-D-glucosamine:N-acetyl-alpha-D-muramyl(oyl-L-Ala-gamma-D-Glu-L-Lys-D-Ala-D-Ala)-diphosphoundecaprenol 4-beta-N-acetylglucosaminlytransferase | H(+) + undecaprenyldiphosphonato-N-acetyl-(N-acetylglucosaminyl)muramoyl-L-alanyl-gamma-D-glutamyl-L-lysyl-D-alanyl-D-alanine + UDP ⇌ undecaprenyldiphosphonato-N-acetylmuramoyl-L-alanyl-D-gamma-glutamyl-L-lysyl-D-alanyl-D-alanine + UDP-N-acetyl-alpha-D-glucosamine(2-) | intracellular | 2.4.1.227 | murG or MetaCyc_GHEO_1901_MONOMER | -